Organism: Pannonibacter phragmitetus. Proteins placed by automatic annotation (unreviewed entries).

Sub-pathway: acetyl-CoA from acetate
Step 1 of 2: acetate kinase (EC 2.7.2.1). Genes: ackA (APZ00_03285, A0A0U3P321)
  acetate + ATP = acetyl phosphate + ADP [RHEA:11352]

Pathway: acetyl-CoA biosynthesis (metabolic intermediate biosynthesis) in Pannonibacter phragmitetus.
